A KEGG organism pathway
Organism: Eucyclogobius newberryi (tidewater goby) (Eukaryotes > Animals > Fishes > other Teleostei)
The steps and any description are KEGG's general ones. This genome's genes are matched to them by orthology.

## Reaction sequence 1
Step 1: sn-Glycerol 3-phosphate => 1-Acyl-sn-glycerol 3-phosphate. sn-Glycerol 3-phosphate + Acyl-CoA <=> 1-Acyl-sn-glycerol 3-phosphate + CoA (R00851, EC 2.3.1.15). Catalysed by glycerol-3-phosphate O-acyltransferase 1/2: gpat2 (140346700), gpam (140368598).
Step 2: 1-Acyl-sn-glycerol 3-phosphate => Phosphatidate. Phosphatidate + CoA <=> 1-Acyl-sn-glycerol 3-phosphate + Acyl-CoA (R02241, EC 2.3.1.51). Catalysed by lysophosphatidate acyltransferase: agpat2 (140367814); lysocardiolipin and lysophospholipid acyltransferase: lclat1 (140370660); lysophospholipid acyltransferase 1/2: mboat2a (140370210), mboat1 (140374274); lysophosphatidic acid acyltransferase / lysophosphatidylinositol acyltransferase: agpat4 (140351679), agpat3 (140359900); lysophosphatidiate acyltransferase: agpat5 (140350852).
Step 3: Phosphatidate => 1,2-Diacyl-sn-glycerol. Phosphatidate + H2O <=> 1,2-Diacyl-sn-glycerol + Orthophosphate (R02239, EC 3.1.3.4). Catalysed by phospholipid phosphatase: plpp1a (140367942); phosphatidate phosphatase LPIN: lpin2 (140356108), lpin1b (140356521), 140372417; diacylglycerol diphosphate phosphatase / phosphatidate phosphatase: plpp5 (140346827), plpp4 (140351133).
Step 4: 1,2-Diacyl-sn-glycerol => Triacylglycerol. Triacylglycerol + CoA <=> 1,2-Diacyl-sn-glycerol + Acyl-CoA (R02251, EC 2.3.1.20). Catalysed by diacylglycerol O-acyltransferase 1: dgat1a (140361963), dgat1b (140374200); diacylglycerol O-acyltransferase 2: mogat3b (140360907), dgat2 (140361097).

## Reaction sequence 2
Step 1: Triacylglycerol => 1,2-Diacyl-sn-glycerol. Triacylglycerol + H2O <=> 1,2-Diacyl-sn-glycerol + Fatty acid (R02250, EC 3.1.1.3). Catalysed by bile salt-stimulated lipase: 140367136; patatin-like phospholipase domain-containing protein 3: pnpla3 (140367200); pancreatic triacylglycerol lipase: 140350910; patatin-like phospholipase domain-containing protein 2: pnpla2 (140349056), 140349537, pnpla1 (140362473); hepatic triacylglycerol lipase: lipca (140380787); endothelial lipase: lipg (140346655).
Step 2: 1,2-Diacyl-sn-glycerol => 1-Acylglycerol. 1,2-Diacyl-sn-glycerol + H2O <=> 1-Acylglycerol + Fatty acid (R02687, EC 3.1.1.3). Catalysed by bile salt-stimulated lipase: 140367136; patatin-like phospholipase domain-containing protein 3: pnpla3; pancreatic triacylglycerol lipase: 140350910; patatin-like phospholipase domain-containing protein 2: pnpla2, 140349537, pnpla1; hepatic triacylglycerol lipase: lipca; endothelial lipase: lipg.
Step 3: 1-Acylglycerol => Glycerol. 1-Acylglycerol + H2O <=> Glycerol + Fatty acid (R01351, EC 3.1.1.23). Catalysed by acylglycerol lipase: mgll (140363057); abhydrolase domain-containing protein 16A: abhd16a (140374698).

## Further reactions
Glycerol => sn-Glycerol 3-phosphate. ATP + Glycerol <=> ADP + sn-Glycerol 3-phosphate (R00847, EC 2.7.1.30). Catalysed by glycerol kinase: 140359337.
1-Acylglycerol => 1-Acyl-sn-glycerol 3-phosphate. ATP + 1-Acylglycerol <=> ADP + 1-Acyl-sn-glycerol 3-phosphate (R02757, EC 2.7.1.94). Catalysed by acylglycerol kinase: agk (140348534).
1-Acylglycerol => 1,2-Diacyl-sn-glycerol. Acyl-CoA + 1-Acylglycerol <=> CoA + 1,2-Diacyl-sn-glycerol (R03755, EC 2.3.1.22). Catalysed by 2-acylglycerol O-acyltransferase 2: mogat2 (140361096), 140371656; DGAT1/2-independent enzyme synthesizing storage lipids: tmem68 (140355636).
1,2-Diacyl-sn-glycerol => Phosphatidate. ATP + 1,2-Diacyl-sn-glycerol <=> ADP + Phosphatidate (R02240, EC 2.7.1.107). Catalysed by diacylglycerol kinase (ATP): 140348542, dgke (140377523).
Digalactosyl-diacylglycerol => 1,2-Diacyl-3-beta-D-galactosyl-sn-glycerol. Digalactosyl-diacylglycerol + H2O <=> 1,2-Diacyl-3-beta-D-galactosyl-sn-glycerol + D-Galactose (R04470, EC 3.2.1.22). Catalysed by alpha-galactosidase: gla (140350140).
Triacylglycerol => Fatty acid + 1,2-Diacyl-sn-glycerol. Glycerol + Fatty acid <=> Triacylglycerol (R01350, EC 3.1.1.34). Catalysed by lipoprotein lipase: lpl2a (140354460), lpla (140354468).
1-Acylglycerol => 1,2-Diacyl-sn-glycerol. 2,3-Dehydroacyl-CoA + 1-Acylglycerol <=> CoA + 1,2-Diacyl-sn-glycerol (R03756, EC 2.3.1.22). Catalysed by 2-acylglycerol O-acyltransferase 2: mogat2, 140371656; DGAT1/2-independent enzyme synthesizing storage lipids: tmem68.
Glycerone => Glycerone phosphate. ATP + Glycerone <=> ADP + Glycerone phosphate (R01011, EC 2.7.1.29). Catalysed by triose/dihydroxyacetone kinase / FAD-AMP lyase (cyclizing): tkfc (140371640).
Glycerol <=> D-Glyceraldehyde. Glycerol + NAD+ <=> D-Glyceraldehyde + NADH + H+ (R01036, EC 1.1.1.21). Catalysed by aldehyde reductase: 140368019.
D-Glyceraldehyde <=> D-Glycerate. D-Glyceraldehyde + NAD+ + H2O <=> D-Glycerate + NADH + H+ (R01752, EC 1.2.1.3). Catalysed by aldehyde dehydrogenase (NAD+): aldh16a1 (140358615), aldh3a2b (140360545), 140368915, 140368925, 140373663; aldehyde dehydrogenase family 9 member A1: aldh9a1a.1 (140353684), aldh9a1b (140356304), 140372678; aldehyde dehydrogenase family 7 member A1: aldh7a1 (140353372).
D-Glycerate => 2-Phospho-D-glycerate. D-Glycerate + ATP <=> 2-Phospho-D-glycerate + ADP (R08572, EC 2.7.1.165). Catalysed by glycerate 2-kinase: glyctk (140365904).
Glycerol <=> D-Glyceraldehyde. Glycerol + NADP+ <=> D-Glyceraldehyde + NADPH + H+ (R01041, EC 1.1.1.2, 1.1.1.21). Catalysed by alcohol dehydrogenase (NADP+): akr1a1a (140346416), akr1a1b (140354164); aldehyde reductase: 140368019.

This pathway is Glycerolipid metabolism - Eucyclogobius newberryi (tidewater goby).
KEGG pathway eny00561
Class: Metabolism > Lipid metabolism

## Modules complete in this genome
Acylglycerol degradation (M00098)
Triacylglycerol biosynthesis (M00089)
